Organism: Streptococcus salivarius K12. Proteins placed by automatic annotation (unreviewed entries).

Sub-pathway: acetyl-CoA from acetate
Step 1 of 2: acetate kinase (EC 2.7.2.1). Genes: ackA (RSSL_01860, J7TV13)
  acetate + ATP = acetyl phosphate + ADP [RHEA:11352]

Pathway: acetyl-CoA biosynthesis (metabolic intermediate biosynthesis) in Streptococcus salivarius K12.
